Isoprenoid biosynthesis in Saliniradius amylolyticus HMF8227

Genome GCF_003143555.1 (Gammaproteobacteria); 8 of 18 orthologous groups present.

- GpsA, Glycerol-3-phosphate dehydrogenase (COG0240; EC 1.1.1.94): HMF8227_RS13775 (WP_109340731.1, 334 aa)
- Dxr, 1-deoxy-D-xylulose 5-phosphate reductoisomerase (COG0743; EC 1.1.1.267): HMF8227_RS10690 (WP_109340162.1, 395 aa)
- IspA, Geranylgeranyl pyrophosphate synthase (COG0142; EC 2.5.1.10): HMF8227_RS02185 (WP_109338614.1, 323 aa), HMF8227_RS09870 (WP_109340023.1, 297 aa)
- IspD, 2-C-methyl-D-erythritol 4-phosphate cytidylyltransferase (COG1211; EC 2.7.7.60): HMF8227_RS02655 (WP_109338701.1, 228 aa)
- IspE, 4-diphosphocytidyl-2-C-methyl-D-erythritol 2-phosphate synthase (COG1947; EC 2.7.1.148): HMF8227_RS05025 (WP_109339137.1, 297 aa)
- IspF, 2-C-methyl-D-erythritol 2,4-cyclodiphosphate synthase (COG0245; EC 4.6.1.12): HMF8227_RS02650 (WP_109338700.1, 159 aa)
- IspG, 4-hydroxy-3-methylbut-2-enyl diphosphate synthase IspG/GcpE (COG0821; EC 1.17.7.1;EC 1.17.7.3): HMF8227_RS11170 (WP_109340248.1, 373 aa)
- IspH, 4-Hydroxy-3-methylbut-2-enyl diphosphate reductase IspH (COG0761; EC 1.17.7.4): HMF8227_RS11035 (WP_109340222.1, 314 aa)
Not found in this genome: GlpA (COG0578), DAK1 (COG2376), GldA (COG0371), PksG (COG3425), HMG1 (COG1257), ERG12 (COG1577), ERG8 (COG3890), MVD1 (COG3407), Idi (COG1443), LldD (COG1304)
